Organism: Ananas comosus
Source: MapMan bin assignment (PLAZA 5.0)

Genes assigned to this bin (1):
- Aco001842

MapMan bin: Lipid metabolism > lipid degradation > fatty acid degradation > alternative beta-oxidation > monofunctionial hydroxyacyl-CoA dehydrogenase
Identifier: 5.7.3.3.2
Parent bin: Lipid metabolism > lipid degradation > fatty acid degradation > alternative beta-oxidation
